Valine, leucine, and isoleucine metabolism in Photobacterium phosphoreum
Subsystem of Photobacterium_phosphoreum_A12_bc58_testmultiplegenomes (TheMEMOLab/SalmonMicrobialGenomeAtlas_SMGA), a genome-scale metabolic model of Photobacterium phosphoreum. It holds 20 reactions and 29 genes.

- (R)-2,3-Dihydroxy-3-methylpentanoate + Nicotinamide adenine dinucleotide phosphate ⇌ (R)-3-Hydroxy-3-methyl-2-oxopentanoate + proton + Nicotinamide adenine dinucleotide phosphate - reduced in the cytosol. (R)-2,3-Dihydroxy-3-methylpentanoate:NADP+ oxidoreductase, encoded by Photobacterium_phosphoreum_A12_bc58__testmultiplegenomes.RAST.CDS.593 or Photobacterium_phosphoreum_A12_bc58__testmultiplegenomes.RAST.CDS.594.
- (S)-3-Hydroxyisobutyryl-CoA + Water → 3-hydroxy-2-methylpropanoate + Coenzyme A + proton in the cytosol. 3-hydroxyisobutyryl-CoA hydrolase (EC 3.1.2.4), encoded by Photobacterium_phosphoreum_A12_bc58__testmultiplegenomes.RAST.CDS.3461.
- 3-hydroxy-2-methylpropanoate + Nicotinamide adenine dinucleotide → 2-methyl-3-oxopropanoate + proton + Nicotinamide adenine dinucleotide - reduced in the cytosol. 3 hydroxyisobutyrate dehydrogenase, encoded by Photobacterium_phosphoreum_A12_bc58__testmultiplegenomes.RAST.CDS.1549 or Photobacterium_phosphoreum_A12_bc58__testmultiplegenomes.RAST.CDS.1547 or Photobacterium_phosphoreum_A12_bc58__testmultiplegenomes.RAST.CDS.1548 or Photobacterium_phosphoreum_A12_bc58__testmultiplegenomes.RAST.CDS.599.
- (R)-2,3-Dihydroxy-3-methylbutanoate → 3-methyl-2-oxobutanoate + Water in the cytosol. dihydroxy-acid dehydratase (2,3-dihydroxy-3-methylbutanoate) (EC 4.2.1.9), encoded by Photobacterium_phosphoreum_A12_bc58__testmultiplegenomes.RAST.CDS.658 or Photobacterium_phosphoreum_A12_bc58__testmultiplegenomes.RAST.CDS.657.
- 3-Carboxy-3-hydroxy-4-methylpentanoate + Coenzyme A + proton ⇌ 3-methyl-2-oxobutanoate + Acetyl-CoA + Water in the cytosol. 3-methyl-2-oxobutanoate synthase, encoded by Photobacterium_phosphoreum_A12_bc58__testmultiplegenomes.RAST.CDS.995.
- 2-Oxoglutarate + L-valine ⇌ 3-methyl-2-oxobutanoate + L-glutamate in the cytosol. Valine Transaminase (EC 2.6.1.42, 2.6.1.6), encoded by Photobacterium_phosphoreum_A12_bc58__testmultiplegenomes.RAST.CDS.659.
- Pyruvate + L-valine ⇌ 3-methyl-2-oxobutanoate + L-alanine in the cytosol. Valine-pyruvate aminotransferase, reversible (EC 2.6.1.66), encoded by Photobacterium_phosphoreum_A12_bc58__testmultiplegenomes.RAST.CDS.609 or Photobacterium_phosphoreum_A12_bc58__testmultiplegenomes.RAST.CDS.610.
- 2-Oxoglutarate + L-isoleucine ⇌ 3-methyl-2-oxopentanoate + L-glutamate in the cytosol. Isoleucine Transaminase (EC 2.6.1.42), encoded by Photobacterium_phosphoreum_A12_bc58__testmultiplegenomes.RAST.CDS.659.
- 2-Oxoglutarate + L-leucine ⇌ 4-methyl-2-oxopentanoate + L-glutamate in the cytosol. Leucine Transaminase (EC 2.6.1.42, 2.6.1.6, 2.6.1.67), encoded by Photobacterium_phosphoreum_A12_bc58__testmultiplegenomes.RAST.CDS.659.
- (R)-2,3-Dihydroxy-3-methylpentanoate → 3-methyl-2-oxopentanoate + Water in the cytosol. Dihydroxy-acid dehydratase (2,3-dihydroxy-3-methylpentanoate) (EC 4.2.1.9), encoded by Photobacterium_phosphoreum_A12_bc58__testmultiplegenomes.RAST.CDS.658 or Photobacterium_phosphoreum_A12_bc58__testmultiplegenomes.RAST.CDS.657.
- D-erythro-3-Methylmalate + Nicotinamide adenine dinucleotide → 2-Oxobutanoate + Carbon dioxide + Nicotinamide adenine dinucleotide - reduced in the cytosol. (2R,3S)-3-methylmalate:NAD+ oxidoreductase, encoded by Photobacterium_phosphoreum_A12_bc58__testmultiplegenomes.RAST.CDS.994.
- 2-Oxobutanoate + Hydroxy ethyl Thiamin diphosphate ⇌ (S)-2-Aceto-2-hydroxybutanoate + Thiamine diphosphate in the cytosol. (S)-2-Aceto-2-hydroxybutanoate pyruvate-lyase (carboxylating), encoded by (Photobacterium_phosphoreum_A12_bc58__testmultiplegenomes.RAST.CDS.1000 or Photobacterium_phosphoreum_A12_bc58__testmultiplegenomes.RAST.CDS.661) and (Photobacterium_phosphoreum_A12_bc58__testmultiplegenomes.RAST.CDS.1001 or Photobacterium_phosphoreum_A12_bc58__testmultiplegenomes.RAST.CDS.660).
- proton + Pyruvate + Thiamine diphosphate → Carbon dioxide + Hydroxy ethyl Thiamin diphosphate in the cytosol. pyruvatethiamin diphosphate acetaldehydetransferase, encoded by Photobacterium_phosphoreum_A12_bc58__testmultiplegenomes.RAST.CDS.2706 or ((Photobacterium_phosphoreum_A12_bc58__testmultiplegenomes.RAST.CDS.661 or Photobacterium_phosphoreum_A12_bc58__testmultiplegenomes.RAST.CDS.1000) and (Photobacterium_phosphoreum_A12_bc58__testmultiplegenomes.RAST.CDS.660 or Photobacterium_phosphoreum_A12_bc58__testmultiplegenomes.RAST.CDS.1001)) or Photobacterium_phosphoreum_A12_bc58__testmultiplegenomes.RAST.CDS.4051 or Photobacterium_phosphoreum_A12_bc58__testmultiplegenomes.RAST.CDS.173.
- S-Acetyldihydrolipoamide + Thiamine diphosphate → Hydroxy ethyl Thiamin diphosphate + lipoamide in the cytosol. Lipoamide synthase, encoded by Photobacterium_phosphoreum_A12_bc58__testmultiplegenomes.RAST.CDS.173.
- 3-Carboxy-2-hydroxy-4-methylpentanoate + Nicotinamide adenine dinucleotide ⇌ 3-Carboxy-4-methyl-2-oxopentanoate + proton + Nicotinamide adenine dinucleotide - reduced in the cytosol. 3-isopropylmalate dehydrogenase (EC 1.1.1.85), encoded by Photobacterium_phosphoreum_A12_bc58__testmultiplegenomes.RAST.CDS.994.
- 3-Carboxy-2-hydroxy-4-methylpentanoate ⇌ 2-Isopropylmaleate + Water in the cytosol. 3-isopropylmalate dehydratase (EC 4.2.1.33), encoded by (Photobacterium_phosphoreum_A12_bc58__testmultiplegenomes.RAST.CDS.990 or Photobacterium_phosphoreum_A12_bc58__testmultiplegenomes.RAST.CDS.991) or ((Photobacterium_phosphoreum_A12_bc58__testmultiplegenomes.RAST.CDS.990 or Photobacterium_phosphoreum_A12_bc58__testmultiplegenomes.RAST.CDS.991) and (Photobacterium_phosphoreum_A12_bc58__testmultiplegenomes.RAST.CDS.992 or Photobacterium_phosphoreum_A12_bc58__testmultiplegenomes.RAST.CDS.993)) or (Photobacterium_phosphoreum_A12_bc58__testmultiplegenomes.RAST.CDS.992 or Photobacterium_phosphoreum_A12_bc58__testmultiplegenomes.RAST.CDS.993).
- 2-Isopropylmaleate + Water ⇌ 3-Carboxy-3-hydroxy-4-methylpentanoate in the cytosol. 2-isopropylmalate hydratase (EC 4.2.1.33), encoded by (Photobacterium_phosphoreum_A12_bc58__testmultiplegenomes.RAST.CDS.990 or Photobacterium_phosphoreum_A12_bc58__testmultiplegenomes.RAST.CDS.991) or ((Photobacterium_phosphoreum_A12_bc58__testmultiplegenomes.RAST.CDS.991 or Photobacterium_phosphoreum_A12_bc58__testmultiplegenomes.RAST.CDS.990) and (Photobacterium_phosphoreum_A12_bc58__testmultiplegenomes.RAST.CDS.993 or Photobacterium_phosphoreum_A12_bc58__testmultiplegenomes.RAST.CDS.992)) or (Photobacterium_phosphoreum_A12_bc58__testmultiplegenomes.RAST.CDS.993 or Photobacterium_phosphoreum_A12_bc58__testmultiplegenomes.RAST.CDS.992).
- (R)-2,3-Dihydroxy-3-methylbutanoate + Nicotinamide adenine dinucleotide phosphate ⇌ (S)-2-Acetolactate + proton + Nicotinamide adenine dinucleotide phosphate - reduced in the cytosol. ketol-acid reductoisomerase (2,3-dihydroxy-3-methylbutanoate) (EC 1.1.1.383, 1.1.1.86), encoded by Photobacterium_phosphoreum_A12_bc58__testmultiplegenomes.RAST.CDS.593 or Photobacterium_phosphoreum_A12_bc58__testmultiplegenomes.RAST.CDS.594.
- (R)-2,3-Dihydroxy-3-methylbutanoate + Nicotinamide adenine dinucleotide phosphate ⇌ 2-Oxo-3-hydroxyisovalerate + proton + Nicotinamide adenine dinucleotide phosphate - reduced in the cytosol. ketol-acid reductoisomerase (2,3-dihydroxy-3-methylbutanoate), encoded by Photobacterium_phosphoreum_A12_bc58__testmultiplegenomes.RAST.CDS.593 or Photobacterium_phosphoreum_A12_bc58__testmultiplegenomes.RAST.CDS.594.
- 2-methylacetoacetyl-CoA(4-) + Coenzyme A → Acetyl-CoA + Propanoyl-CoA in the cytosol. 2-Methylacetyl-CoA thiolase (EC 2.3.1.16, 2.3.1.9), encoded by Photobacterium_phosphoreum_A12_bc58__testmultiplegenomes.RAST.CDS.600 or Photobacterium_phosphoreum_A12_bc58__testmultiplegenomes.RAST.CDS.4288 or Photobacterium_phosphoreum_A12_bc58__testmultiplegenomes.RAST.CDS.1546 or Photobacterium_phosphoreum_A12_bc58__testmultiplegenomes.RAST.CDS.1545.